MapMan bin: RNA processing > pre-mRNA splicing > spliceosome-associated non-snRNP factor activities > splicing factor (SCL28/30/33)
Species: Chenopodium quinoa
Database: MapMan bin assignment (PLAZA 5.0)
Identifier: 16.2.6.2
Parent bin: RNA processing > pre-mRNA splicing > spliceosome-associated non-snRNP factor activities

Genes assigned to this bin (6):
AUR62000010, AUR62012095, AUR62019180, LOC110689177, LOC110704808, LOC110715301
